EMBL GEMs Actinocatenispora sera NRRL B 24477: Nucleotide Metabolism
Organism: Actinocatenispora sera NRRL B 24477
3 reactions and 3 genes.
The model file names no subsystems; reactions are grouped by the subsystem or pathway that their identifiers have in BiGG, VMH, KEGG or MetaCyc, so a group may be only a fragment of its pathway.

- AMP + Inorganic triphosphate <-> ADP + Diphosphate in the cytosol. Adenylate kinase (Inorganic triphosphate) (EC 2.7.4.3), encoded by WP_084131683.1.
- ATP + Ammonium + UTP -> ADP + CTP + 2 H+ + Phosphate in the cytosol. CTP synthase  NH3 (EC 6.3.4.2), encoded by WP_030449946.1.
- H+ + H2O + 5-Methylcytosine <-> Ammonium + Thymine in the cytosol. 5-Methylcytosine aminohydrolase (EC 3.5.4.1), encoded by WP_030447755.1.

Genes: WP_084131683.1, WP_030449946.1, WP_030447755.1